Hormone signaling - Aspergillus puulaauensis
KEGG pathway apuu04081
Organism: Aspergillus puulaauensis (Eukaryotes > Fungi > Ascomycetes > Eurotiomycetes)
Derived from the reference map by orthology, which does not show that the pathway is active here.
Class: Environmental Information Processing > Signaling molecules and interaction

Interactions and regulation (reference wiring, genes placed by orthology)
  3',5'-Cyclic AMP activates PKA1/PKA2.
  GPB1 activates RHO1.

Genes
  PKA1 (APUU_51174A): camp-dependent protein kinase catalytic subunit [K04345; EC 2.7.11.11]
  PKA2 (APUU_71013A): serine\/threonine protein kinase, AGC [K04345; EC 2.7.11.11]
  RHO1 (APUU_41121S): GTP-binding protein Rho1 [K04513]
  GPB1 (APUU_12078A): guanine nucleotide-binding protein G(I)/G(S)/G(T) subunit beta-1 [K04536]
  GPA1 (APUU_11373S): guanine nucleotide-binding protein G(i) subunit alpha [K04630]
  GPA2 (APUU_50769S): guanine nucleotide-binding protein G(i) subunit alpha [K04630]
  APUU_30927A: uncharacterized protein [K07297]
  APUU_40028S: uncharacterized protein [K07297]
  APUU_12154S: uncharacterized protein [K14685]
